EMBL GEMs Chlamydia gallinacea 08 1274 3: Tyrosine, Tryptophan, and Phenylalanine Metabolism
Organism: Chlamydia gallinacea 08 1274 3
12 reactions and 8 genes.
The model file names no subsystems; reactions are grouped by the subsystem or pathway that their identifiers have in BiGG, VMH, KEGG or MetaCyc, so a group may be only a fragment of its pathway.

reaction | equation | compartment | EC | gene rule | PMID
3-deoxy-D-arabino-heptulosonate 7-phosphate synthetase | D-Erythrose 4-phosphate + H2O + Phosphoenolpyruvate → 2-Dehydro-3-deoxy-D-arabino-heptonate 7-phosphate + Phosphate | cytosol | 2.5.1.54 | WP_082888206.1 | -
3-dehydroquinate synthase | 2-Dehydro-3-deoxy-D-arabino-heptonate 7-phosphate → 3-Dehydroquinate + Phosphate | cytosol | 4.2.3.4 | WP_021828509.1 | -
3-dehydroquinate dehydratase, irreversible | 3-Dehydroquinate → 3-Dehydroshikimate + H2O | cytosol | 4.2.1.10 | WP_021828728.1 | -
Shikimate dehydrogenase | 3-Dehydroshikimate + H+ + NADPH ⇌ NADP+ + Shikimate | cytosol | 1.1.1.282 | WP_021828510.1 | -
Shikimate kinase | ATP + Shikimate → ADP + H+ + Shikimate 5-phosphate | cytosol | 2.7.1.71 | WP_021828507.1 | -
3-phosphoshikimate 1-carboxyvinyltransferase | Phosphoenolpyruvate + Shikimate 5-phosphate ⇌ 5-O-(1-Carboxyvinyl)-3-phosphoshikimate + Phosphate | cytosol | 2.5.1.19 | WP_021828506.1 | -
Chorismate synthase | 5-O-(1-Carboxyvinyl)-3-phosphoshikimate → Chorismate + Phosphate | cytosol | 4.2.3.5 | WP_021828508.1 | -
Chorismate mutase | Chorismate → Prephenate | cytosol | 5.4.99.5 | WP_082888206.1 | -
Prephenate dehydratase | H+ + Prephenate → CO2 + H2O + Phenylpyruvate | cytosol | 4.2.1.91 | - | -
Phenylalanine transaminase | 2-Oxoglutarate + L-Phenylalanine ⇌ L-Glutamate + Phenylpyruvate | cytosol | 2.6.1.9 | WP_021828779.1 | -
Tyrosine transaminase | 2-Oxoglutarate + L-Tyrosine ⇌ 3-(4-Hydroxyphenyl)pyruvate + L-Glutamate | cytosol | 2.6.1.1, 2.6.1.5, 2.6.1.57 | WP_021828779.1 | -
Indole 3 pyruvate decarboxylase | H+ + Indolepyruvate ⇌ CO2 + Indole 3 acetaldehyde | cytosol | 4.1.1.74 | - | -

Genes: WP_082888206.1, WP_021828508.1, WP_021828509.1, WP_021828728.1, WP_021828779.1, WP_021828506.1, WP_021828510.1, WP_021828507.1